Lelliottia_amnigena_S10_bc10_testmultiplegenomes (TheMEMOLab/SalmonMicrobialGenomeAtlas_SMGA): Pentose and glucuronate interconversions
Organism: Lelliottia amnigena
22 reactions and 34 genes.

1. 2-dehydro-D-gluconate:NADP+ 2-oxidoreductase
   2-Dehydro-D-gluconate + NADP+ <-> 2,5-diketo-D-gluconate + H+ + NADPH  (cytosol)
   Genes: Lelliottia_amnigena_S10_bc10__testmultiplegenomes.RAST.CDS.1986

2. 6-phospho-D-gluconate:NADP+ 2-oxidoreductase
   6-Phospho-D-gluconate + NADP+ <-> 6-Phospho-2-dehydro-D-gluconate + H+ + NADPH  (cytosol)
   Genes: Lelliottia_amnigena_S10_bc10__testmultiplegenomes.RAST.CDS.3059

3. arabinose-5-phosphate isomerase, EC 5.3.1.13
   D-ribulose 5-phosphate(2-) <-> D-Arabinose 5-phosphate  (cytosol)
   Genes: Lelliottia_amnigena_S10_bc10__testmultiplegenomes.RAST.CDS.2195 or Lelliottia_amnigena_S10_bc10__testmultiplegenomes.RAST.CDS.1659

4. altronate hydrolase, EC 4.2.1.7
   D-Altronate -> 2-Dehydro-3-deoxy-D-gluconate + H2O  (cytosol)
   Genes: Lelliottia_amnigena_S10_bc10__testmultiplegenomes.RAST.CDS.2101

5. 2-dehydro-3-deoxygluconokinase, EC 2.7.1.178, 2.7.1.45
   2-Dehydro-3-deoxy-D-gluconate + ATP -> 2-Dehydro-3-deoxy-D-gluconate 6-phosphate + ADP + H+  (cytosol)
   Genes: Lelliottia_amnigena_S10_bc10__testmultiplegenomes.RAST.CDS.2539

6. 2-deoxy-D-gluconate 3-dehydrogenase
   2-Dehydro-3-deoxy-D-gluconate + NAD+ <-> 2,5-Diketo-3-deoxy-D-gluconate + H+ + NADH  (cytosol)
   Genes: Lelliottia_amnigena_S10_bc10__testmultiplegenomes.RAST.CDS.4856 or Lelliottia_amnigena_S10_bc10__testmultiplegenomes.RAST.CDS.1808 or Lelliottia_amnigena_S10_bc10__testmultiplegenomes.RAST.CDS.4857

7. L-arabinose isomerase, EC 5.3.1.4, 5.3.1.5
   L-arabinose <-> L-Ribulose  (cytosol)
   Genes: Lelliottia_amnigena_S10_bc10__testmultiplegenomes.RAST.CDS.3596

8. 2-deoxy-D-gluconate 3-dehydrogenase
   2-Deoxy-D-gluconate + NAD+ <-> 3-Dehydro-2-deoxy-D-gluconate + H+ + NADH  (cytosol)
   Genes: Lelliottia_amnigena_S10_bc10__testmultiplegenomes.RAST.CDS.4857 or Lelliottia_amnigena_S10_bc10__testmultiplegenomes.RAST.CDS.1808 or Lelliottia_amnigena_S10_bc10__testmultiplegenomes.RAST.CDS.4856

9. GDP-mannose mannosyl hydrolase
   GDP-alpha-D-mannose(2-) + H2O -> GDP + H+ + D-Mannose  (cytosol)
   Genes: Lelliottia_amnigena_S10_bc10__testmultiplegenomes.RAST.CDS.920

10. GDP-mannose phyrophosphatase, EC 3.6.1.-, 3.6.1.21
   GDP-alpha-D-mannose(2-) + H2O -> GMP + 2 H+ + D-Mannose 1-phosphate  (cytosol)
   Genes: Lelliottia_amnigena_S10_bc10__testmultiplegenomes.RAST.CDS.1304

11. glucuronate isomerase (D-glucuronate), EC 5.3.1.12
   D-glucuronate <-> D-Fructuronate  (cytosol)
   Genes: Lelliottia_amnigena_S10_bc10__testmultiplegenomes.RAST.CDS.2102

12. Mannonate oxidoreductase, EC 1.1.1.57
   D-Mannonate + NAD+ <-> D-Fructuronate + H+ + NADH  (cytosol)
   Genes: Lelliottia_amnigena_S10_bc10__testmultiplegenomes.RAST.CDS.5285 or Lelliottia_amnigena_S10_bc10__testmultiplegenomes.RAST.CDS.5286 or Lelliottia_amnigena_S10_bc10__testmultiplegenomes.RAST.CDS.5284 or Lelliottia_amnigena_S10_bc10__testmultiplegenomes.RAST.CDS.1066

13. glucuronate isomerase (D-galacturonate), EC 5.3.1.12
   D-Galacturonate <-> D-Tagaturonate  (cytosol)
   Genes: Lelliottia_amnigena_S10_bc10__testmultiplegenomes.RAST.CDS.2102

14. tagaturonate reductase, EC 1.1.1.58
   D-Altronate + NAD+ <-> H+ + NADH + D-Tagaturonate  (cytosol)
   Genes: (Lelliottia_amnigena_S10_bc10__testmultiplegenomes.RAST.CDS.5440 or Lelliottia_amnigena_S10_bc10__testmultiplegenomes.RAST.CDS.5441 or Lelliottia_amnigena_S10_bc10__testmultiplegenomes.RAST.CDS.5439) or (Lelliottia_amnigena_S10_bc10__testmultiplegenomes.RAST.CDS.5441 or Lelliottia_amnigena_S10_bc10__testmultiplegenomes.RAST.CDS.5439 or Lelliottia_amnigena_S10_bc10__testmultiplegenomes.RAST.CDS.5440)

15. Lyxose isomerase, EC 5.3.1.-
   L-Lyxose -> L-xylulose  (cytosol)
   Genes: Lelliottia_amnigena_S10_bc10__testmultiplegenomes.RAST.CDS.2736

16. Rhamnulokinase
   ATP + L-xylulose <-> ADP + H+ + L-Xylulose 1-phosphate  (cytosol)
   Genes: Lelliottia_amnigena_S10_bc10__testmultiplegenomes.RAST.CDS.2735

17. D-mannonate hydrolyase, EC 4.2.1.8
   D-Mannonate -> 2-Dehydro-3-deoxy-D-gluconate + H2O  (cytosol)
   Genes: Lelliottia_amnigena_S10_bc10__testmultiplegenomes.RAST.CDS.5276 or Lelliottia_amnigena_S10_bc10__testmultiplegenomes.RAST.CDS.1064 or Lelliottia_amnigena_S10_bc10__testmultiplegenomes.RAST.CDS.5277

18. ATP:D-ribulose-5-phosphate 1-phosphotransferase
   ATP + D-ribulose 5-phosphate(2-) <-> ADP + H+ + D-Ribulose 1,5-bisphosphate  (cytosol)
   Genes: Lelliottia_amnigena_S10_bc10__testmultiplegenomes.RAST.CDS.2368

19. L-ribulose-phosphate 4-epimerase, EC 5.1.3.4
   L-Ribulose 5-phosphate <-> D-xylulose 5-phosphate(2-)  (cytosol)
   Genes: Lelliottia_amnigena_S10_bc10__testmultiplegenomes.RAST.CDS.3595

20. UDP-4-amino-4-deoxy-L-arabinose formyltransferase
   10-Formyltetrahydrofolate + UDP-4-amino-4-deoxy-L-arabinose <-> H+ + 5,6,7,8-Tetrahydrofolate + Uridine 5-diphospho-beta-(4-deoxy-4-formamido-L-arabinose)  (cytosol)
   Genes: Lelliottia_amnigena_S10_bc10__testmultiplegenomes.RAST.CDS.115 or Lelliottia_amnigena_S10_bc10__testmultiplegenomes.RAST.CDS.117 or Lelliottia_amnigena_S10_bc10__testmultiplegenomes.RAST.CDS.116

21. UDPglucoseNAD+ oxidoreductase
   H2O + 2 NAD+ + UDPglucose <-> 3 H+ + 2 NADH + UDP-D-glucuronate  (cytosol)
   Genes: Lelliottia_amnigena_S10_bc10__testmultiplegenomes.RAST.CDS.892 or Lelliottia_amnigena_S10_bc10__testmultiplegenomes.RAST.CDS.893

22. xylose isomerase, EC 5.3.1.5
   aldehydo-D-xylose <-> D-xylulose  (cytosol)
   Genes: Lelliottia_amnigena_S10_bc10__testmultiplegenomes.RAST.CDS.3044 or Lelliottia_amnigena_S10_bc10__testmultiplegenomes.RAST.CDS.3045

Genes: Lelliottia_amnigena_S10_bc10__testmultiplegenomes.RAST.CDS.1986, Lelliottia_amnigena_S10_bc10__testmultiplegenomes.RAST.CDS.3059, Lelliottia_amnigena_S10_bc10__testmultiplegenomes.RAST.CDS.2195, Lelliottia_amnigena_S10_bc10__testmultiplegenomes.RAST.CDS.1659, Lelliottia_amnigena_S10_bc10__testmultiplegenomes.RAST.CDS.2101, Lelliottia_amnigena_S10_bc10__testmultiplegenomes.RAST.CDS.3596, Lelliottia_amnigena_S10_bc10__testmultiplegenomes.RAST.CDS.2539, Lelliottia_amnigena_S10_bc10__testmultiplegenomes.RAST.CDS.4856, Lelliottia_amnigena_S10_bc10__testmultiplegenomes.RAST.CDS.1808, Lelliottia_amnigena_S10_bc10__testmultiplegenomes.RAST.CDS.4857, Lelliottia_amnigena_S10_bc10__testmultiplegenomes.RAST.CDS.920, Lelliottia_amnigena_S10_bc10__testmultiplegenomes.RAST.CDS.1304, Lelliottia_amnigena_S10_bc10__testmultiplegenomes.RAST.CDS.2102, Lelliottia_amnigena_S10_bc10__testmultiplegenomes.RAST.CDS.2736, Lelliottia_amnigena_S10_bc10__testmultiplegenomes.RAST.CDS.5285, Lelliottia_amnigena_S10_bc10__testmultiplegenomes.RAST.CDS.5286, Lelliottia_amnigena_S10_bc10__testmultiplegenomes.RAST.CDS.5284, Lelliottia_amnigena_S10_bc10__testmultiplegenomes.RAST.CDS.1066, Lelliottia_amnigena_S10_bc10__testmultiplegenomes.RAST.CDS.5276, Lelliottia_amnigena_S10_bc10__testmultiplegenomes.RAST.CDS.1064, Lelliottia_amnigena_S10_bc10__testmultiplegenomes.RAST.CDS.5277, Lelliottia_amnigena_S10_bc10__testmultiplegenomes.RAST.CDS.2368, Lelliottia_amnigena_S10_bc10__testmultiplegenomes.RAST.CDS.3595, Lelliottia_amnigena_S10_bc10__testmultiplegenomes.RAST.CDS.2735, Lelliottia_amnigena_S10_bc10__testmultiplegenomes.RAST.CDS.5440, Lelliottia_amnigena_S10_bc10__testmultiplegenomes.RAST.CDS.5441, Lelliottia_amnigena_S10_bc10__testmultiplegenomes.RAST.CDS.5439, Lelliottia_amnigena_S10_bc10__testmultiplegenomes.RAST.CDS.115, Lelliottia_amnigena_S10_bc10__testmultiplegenomes.RAST.CDS.117, Lelliottia_amnigena_S10_bc10__testmultiplegenomes.RAST.CDS.116, Lelliottia_amnigena_S10_bc10__testmultiplegenomes.RAST.CDS.892, Lelliottia_amnigena_S10_bc10__testmultiplegenomes.RAST.CDS.893, Lelliottia_amnigena_S10_bc10__testmultiplegenomes.RAST.CDS.3044, Lelliottia_amnigena_S10_bc10__testmultiplegenomes.RAST.CDS.3045